Selenocompound metabolism - Wolbachia pipientis
KEGG pathway wpp00450
Organism: Wolbachia pipientis (Prokaryotes > Bacteria > Alphaproteobacteria > Wolbachia)
Projected from a reference pathway through KEGG orthologs, so not all of it need apply to this organism.
Class: Metabolism > Metabolism of other amino acids

Reactions:
- L-Selenomethionine => Selenomethionyl-tRNA(Met). ATP + L-Selenomethionine + tRNA(Met) <=> AMP + Diphosphate + Selenomethionyl-tRNA(Met) (R04773, EC 6.1.1.10). Catalysed by methionyl-tRNA synthetase: DEJ70_03310.
- Selenite => Hydrogen selenide. Hydrogen selenide + 3 NADP+ + 3 H2O <=> Selenite + 3 NADPH + 5 H+ (R03596, EC 1.8.1.9). Catalysed by thioredoxin reductase (NADPH): trxB (DEJ70_03035), DEJ70_06800.
- Methylselenic acid => Methaneselenol. 2 NADPH + 2 H+ + Methylselenic acid <=> 2 NADP+ + 2 H2O + Methaneselenol (R09372, EC 1.8.1.9). Catalysed by thioredoxin reductase (NADPH): trxB, DEJ70_06800.

Other genes on the map:
- metC (DEJ70_03155): cystathionine beta-lyase [K29026; EC 5.1.1.1, 5.1.1.3]
